Organism: Neomicrococcus lactis. Proteins placed by automatic annotation (unreviewed entries).

Member: tRNA-guanosine(34) preQ1 transglycosylase (EC 2.4.2.29). Genes: tgt (BKA12_001601, A0A7W9DBW2)
  7-aminomethyl-7-carbaguanine + guanosine(34) in tRNA = 7-aminomethyl-7-carbaguanosine(34) in tRNA + guanine [RHEA:24104]

Pathway: tRNA-queuosine biosynthesis (trna modification) in Neomicrococcus lactis.
